Glycolate biosynthesis in Oceanospirillum linum

Class: Organic acid metabolism. Proteins placed by automatic annotation (unreviewed entries).

Sub-pathway: glycolate from 2-phosphoglycolate
Step 1 of 1: phosphoglycolate phosphatase (EC 3.1.3.18). Genes: BTA35_0202975 (A0A1T1HF54)
  2-phosphoglycolate + H2O = glycolate + phosphate [RHEA:14369]
